A KEGG organism pathway
Organism: Nonomuraea gerenzanensis (Prokaryotes > Bacteria > Actinomycetota > Nonomuraea)
The steps and any description are KEGG's general ones. This genome's genes are matched to them by orthology.

## Reaction sequence 1 (genes listed for only part of it)
1) L-Aspartate => 4-Phospho-L-aspartate. ATP + L-Aspartate <=> ADP + 4-Phospho-L-aspartate (R00480, EC 2.7.2.4). Catalysed by aspartate kinase: LCN96_55700.
2) 4-Phospho-L-aspartate => L-Aspartate 4-semialdehyde. L-Aspartate 4-semialdehyde + Orthophosphate + NADP+ <=> 4-Phospho-L-aspartate + NADPH + H+ (R02291, EC 1.2.1.11). Catalysed by aspartate-semialdehyde dehydrogenase: LCN96_55695.
3) L-Aspartate 4-semialdehyde <=> L-Homoserine. L-Homoserine + NAD+ <=> L-Aspartate 4-semialdehyde + NADH + H+ (R01773, EC 1.1.1.3). Catalysed by homoserine dehydrogenase: LCN96_08830. Alternatively: L-Homoserine + NADP+ <=> L-Aspartate 4-semialdehyde + NADPH + H+ (R01775, EC 1.1.1.3). Catalysed by homoserine dehydrogenase: LCN96_08830.
4) L-Homoserine <=> O-Succinyl-L-homoserine. Succinyl-CoA + L-Homoserine <=> CoA + O-Succinyl-L-homoserine (R01777, EC 2.3.1.46). Catalysed by homoserine O-acetyltransferase/O-succinyltransferase: LCN96_23620.
5) O-Succinyl-L-homoserine => L-Cystathionine. O-Succinyl-L-homoserine + L-Cysteine <=> L-Cystathionine + Succinate (R03260, EC 2.5.1.48). Catalysed by cystathionine gamma-synthase: LCN96_50305.
6) From the product of step 3: L-Homoserine => O-Phospho-L-homoserine. ATP + L-Homoserine <=> ADP + O-Phospho-L-homoserine (R01771, EC 2.7.1.39). Catalysed by homoserine kinase: thrB (LCN96_08885).
7) O-Phospho-L-homoserine => L-Cystathionine. Reaction R13363. No gene is listed for this step.
8) L-Cystathionine => L-Homocysteine. L-Cystathionine + H2O <=> L-Homocysteine + Ammonia + Pyruvate (R01286, EC 4.4.1.13). Catalysed by cysteine-S-conjugate beta-lyase: LCN96_42885.
9) L-Homocysteine => L-Methionine. 5-Methyltetrahydrofolate + L-Homocysteine <=> Tetrahydrofolate + L-Methionine (R00946, EC 2.1.1.13). Catalysed by 5-methyltetrahydrofolate--homocysteine methyltransferase: metH (LCN96_35295). Alternatively: 5-Methyltetrahydropteroyltri-L-glutamate + L-Homocysteine <=> Tetrahydropteroyltri-L-glutamate + L-Methionine (R04405, EC 2.1.1.14). Catalysed by 5-methyltetrahydropteroyltriglutamate--homocysteine methyltransferase: metE (LCN96_10980), LCN96_35655.

## Reaction sequence 2
1) L-Methionine => S-Adenosyl-L-methionine. Orthophosphate + Diphosphate + S-Adenosyl-L-methionine <=> ATP + L-Methionine + H2O (R00177, EC 2.5.1.6). Catalysed by S-adenosylmethionine synthetase: metK (LCN96_18165).
2) S-Adenosyl-L-methionine => S-Adenosyl-L-homocysteine. S-Adenosyl-L-methionine + DNA cytosine <=> S-Adenosyl-L-homocysteine + 5-Methylcytosine in DNA (R04858, EC 2.1.1.37). Catalysed by DNA (cytosine-5)-methyltransferase 1: LCN96_16780.
3) S-Adenosyl-L-homocysteine => L-Homocysteine. S-Adenosyl-L-homocysteine + H2O <=> Adenosine + L-Homocysteine (R00192, EC 3.13.2.1). Catalysed by adenosylhomocysteinase: ahcY (LCN96_06735), LCN96_06740.
4) L-Serine + L-Homocysteine => L-Cystathionine. L-Serine + L-Homocysteine <=> L-Cystathionine + H2O (R01290, EC 4.2.1.22). Catalysed by cystathionine beta-synthase: LCN96_50320.

## Further reactions
  5'-Methylthioadenosine => S-Methyl-5-thio-D-ribose 1-phosphate. 5'-Methylthioadenosine + Orthophosphate <=> Adenine + S-Methyl-5-thio-D-ribose 1-phosphate (R01402, EC 2.4.2.28). Catalysed by 5'-methylthioadenosine phosphorylase: LCN96_51000; purine-nucleoside/S-methyl-5'-thioadenosine phosphorylase / adenosine deaminase: pgeF (LCN96_41045).
  S-Methyl-5-thio-D-ribose 1-phosphate <=> S-Methyl-5-thio-D-ribulose 1-phosphate (R04420, EC 5.3.1.23). Catalysed by methylthioribose-1-phosphate isomerase: mtnA (LCN96_19730).
  O-Acetyl-L-serine + Hydrogen sulfide => L-Cysteine. O-Acetyl-L-serine + Hydrogen sulfide <=> L-Cysteine + Acetate (R00897, EC 2.5.1.47). Catalysed by cysteine synthase: LCN96_47500.
  L-Methionine => Methanethiol. L-Methionine + H2O <=> Methanethiol + Ammonia + 2-Oxobutanoate (R00654, EC 4.4.1.11). Catalysed by methionine-gamma-lyase: LCN96_16410.
  Methanethiol => L-Methionine. O-Acetyl-L-homoserine + Methanethiol <=> L-Methionine + Acetate (R00651, EC 2.5.1.49). Catalysed by O-acetylhomoserine (thiol)-lyase: LCN96_23615.
  5'-Methylthioadenosine => 5'-S-Methyl-5'-thioinosine. 5'-Methylthioadenosine + H2O <=> 5'-S-Methyl-5'-thioinosine + Ammonia (R09660, EC 3.5.4.31). Catalysed by 5-methylthioadenosine/S-adenosylhomocysteine deaminase: LCN96_23220.
  L-Homocysteine => L-Methionine. S-Methyl-L-methionine + L-Homocysteine <=> 2 L-Methionine (R11063, EC 2.1.1.10). Catalysed by homocysteine S-methyltransferase: mmuM (LCN96_17785).
  S-Inosyl-L-homocysteine => S-Adenosyl-L-homocysteine. S-Adenosyl-L-homocysteine + H2O <=> S-Inosyl-L-homocysteine + Ammonia (R00193, EC 3.5.4.28). Catalysed by 5-methylthioadenosine/S-adenosylhomocysteine deaminase: LCN96_23220.
  L-Homoserine => O-Acetyl-L-homoserine. Acetyl-CoA + L-Homoserine <=> CoA + O-Acetyl-L-homoserine (R01776, EC 2.3.1.31). Catalysed by homoserine O-acetyltransferase/O-succinyltransferase: LCN96_23620.
  O-Acetyl-L-homoserine => L-Homocysteine. O-Acetyl-L-homoserine + Hydrogen sulfide <=> L-Homocysteine + Acetate (R01287, EC 2.5.1.49). Catalysed by O-acetylhomoserine (thiol)-lyase: LCN96_23615.
  O-Acetyl-L-homoserine => L-Homocysteine. O-Acetyl-L-homoserine + Thiosulfate + Thioredoxin + H+ <=> L-Homocysteine + Sulfite + Thioredoxin disulfide + Acetate (R02026). Catalysed by cystathionine gamma-synthase: LCN96_50305; O-acetylhomoserine (thiol)-lyase: LCN96_23615.
  O-Acetyl-L-homoserine => L-Cystathionine. O-Acetyl-L-homoserine + L-Cysteine <=> L-Cystathionine + Acetate (R03217, EC 2.5.1.48). Catalysed by cystathionine gamma-synthase: LCN96_50305.
  O-Succinyl-L-homoserine => 2-Oxobutanoate. O-Succinyl-L-homoserine + H2O <=> 2-Oxobutanoate + Succinate + Ammonia (R00999, EC 2.5.1.48). Catalysed by cystathionine gamma-synthase: LCN96_50305.
  2-Oxobutanoate <=> (S)-2-Aminobutanoate. (S)-2-Aminobutanoate + 2-Oxoglutarate <=> 2-Oxobutanoate + L-Glutamate (R10991, EC 2.6.1.42). Catalysed by branched-chain amino acid aminotransferase: LCN96_36995, LCN96_37745, LCN96_47815, LCN96_51535, LCN96_23470.
  (S)-2-Aminobutanoate => gamma-L-Glutamyl-L-2-aminobutyrate. ATP + L-Glutamate + (S)-2-Aminobutanoate <=> ADP + Orthophosphate + gamma-L-Glutamyl-L-2-aminobutyrate (R10993, EC 6.3.2.2). Catalysed by glutamate---cysteine ligase: egtA (LCN96_14300).
  O-Succinyl-L-homoserine => L-Homocysteine. O-Succinyl-L-homoserine + Hydrogen sulfide <=> L-Homocysteine + Succinate (R01288, EC 2.5.1.48). Catalysed by cystathionine gamma-synthase: LCN96_50305.
  L-Cysteine <=> Pyruvate. L-Cysteine + H2O <=> Hydrogen sulfide + Pyruvate + Ammonia (R00782, EC 4.4.1.13). Catalysed by cysteine-S-conjugate beta-lyase: LCN96_42885.
  3-Sulfino-L-alanine => 3-Sulfinylpyruvate. 3-Sulfino-L-alanine + 2-Oxoglutarate <=> 3-Sulfinylpyruvate + L-Glutamate (R02619, EC 2.6.1.1). Catalysed by aspartate aminotransferase: LCN96_44655, LCN96_55610, LCN96_04565.
  Mercaptopyruvate => Pyruvate. Mercaptopyruvate + Thioredoxin <=> Hydrogen sulfide + Pyruvate + Thioredoxin disulfide (R03105, EC 2.8.1.2). Catalysed by thiosulfate/3-mercaptopyruvate sulfurtransferase: LCN96_42370, LCN96_03825.
  L-Cysteine <=> Mercaptopyruvate. L-Cysteine + 2-Oxoglutarate <=> Mercaptopyruvate + Glutamate (R00896, EC 2.6.1.1). Catalysed by aspartate aminotransferase: LCN96_44655, LCN96_55610, LCN96_04565.
  L-Cysteate <=> 3-Sulfopyruvate. L-Cysteate + 2-Oxoglutarate <=> 3-Sulfopyruvate + L-Glutamate (R02433, EC 2.6.1.1). Catalysed by aspartate aminotransferase: LCN96_44655, LCN96_55610, LCN96_04565.
  L-Cysteine <=> D-Cysteine (R00903, EC 5.1.1.10). Catalysed by amino-acid racemase: LCN96_53850.
  L-Cystine => Thiocysteine. L-Cystine + H2O <=> Pyruvate + Ammonia + Thiocysteine (R02408, EC 4.4.1.13). Catalysed by cysteine-S-conjugate beta-lyase: LCN96_42885.
  L-Serine => Dehydroalanine. L-Serine <=> Dehydroalanine + H2O (R00590, EC 4.3.1.17). Catalysed by L-serine dehydratase: LCN96_09410.
  O-Phospho-L-serine <=> 3-Phosphonooxypyruvate. O-Phospho-L-serine + 2-Oxoglutarate <=> 3-Phosphonooxypyruvate + L-Glutamate (R04173, EC 2.6.1.52). Catalysed by phosphoserine aminotransferase: serC (LCN96_04285).
  3-Phosphonooxypyruvate <=> 3-Phospho-D-glycerate. 3-Phospho-D-glycerate + NAD+ <=> 3-Phosphonooxypyruvate + NADH + H+ (R01513, EC 1.1.1.95). Catalysed by D-3-phosphoglycerate dehydrogenase / 2-oxoglutarate reductase: LCN96_47350, serA (LCN96_47840), LCN96_55635, LCN96_51510.
  O-Phospho-L-serine => L-Cysteine. O-Phospho-L-serine + Hydrogen sulfide <=> L-Cysteine + Orthophosphate (R07274, EC 2.5.1.47). Catalysed by cysteine synthase: LCN96_47500.
  1-Aminocyclopropane-1-carboxylate => 2-Oxobutanoate. 1-Aminocyclopropane-1-carboxylate + H2O <=> 2-Oxobutanoate + Ammonia (R00997, EC 3.5.99.7). Catalysed by 1-aminocyclopropane-1-carboxylate deaminase: LCN96_12855.
  (2R)-3-Sulfolactate <=> 3-Sulfopyruvate. (2R)-3-Sulfolactate + NAD+ <=> 3-Sulfopyruvate + NADH + H+ (R07136, EC 1.1.1.37). Catalysed by malate dehydrogenase: LCN96_05535.

## Compounds on the reference map, across all species
S-Adenosyl-L-methionine; S-Adenosyl-L-homocysteine; Pyruvate; L-Alanine; L-Aspartate; Glutathione; Sulfate; L-Serine; L-Methionine; Sulfite; L-Cysteine; 2-Oxobutanoate; L-Homocysteine; 5'-Methylthioadenosine; 3-Phospho-D-glycerate; L-Homoserine; Hydrogen sulfide; Methanethiol; L-Aspartate 4-semialdehyde; L-Cystine; L-Cysteate; 3-Sulfino-L-alanine; D-Cysteine; Mercaptopyruvate; O-Acetyl-L-serine; O-Phospho-L-serine; O-Acetyl-L-homoserine; O-Succinyl-L-homoserine; S-Adenosylmethioninamine; 4-Methylthio-2-oxobutanoic acid; 1-Aminocyclopropane-1-carboxylate; L-Homocystine; Thiocysteine; Dehydroalanine; L-Cystathionine; (S)-2-Aminobutanoate; L-Methionine S-oxide; 4-Phospho-L-aspartate; 5-Methylthio-D-ribose; N-Formylmethionine; 3-Phosphonooxypyruvate; S-Inosyl-L-homocysteine; S-Ribosyl-L-homocysteine; S-Methyl-5-thio-D-ribose 1-phosphate; S-Methyl-5-thio-D-ribulose 1-phosphate; Nicotianamine; Aminoacyl-L-methionine; S-Glutathionyl-L-cysteine; 3-Sulfinylpyruvate; 3-Sulfopyruvate; 3-Mercaptolactate; S-Sulfo-L-cysteine; Ethylene; 3-(Methylthio)propanoate; Sulfur dioxide; 1-Deoxy-D-xylulose 5-phosphate; HSO3-; (S)-3-Sulfolactate; (2R)-3-Sulfolactate; 1,2-Dihydroxy-5-(methylthio)pent-1-en-3-one; 2,3-Diketo-5-methylthiopentyl-1-phosphate; 2-Hydroxy-3-keto-5-methylthiopentenyl-1-phosphate; N-Acyl-L-homoserine lactone; 5'-S-Methyl-5'-thioinosine; gamma-L-Glutamyl-L-2-aminobutyrate; Ophthalmate; S-Methyl-1-thio-D-xylulose 5-phosphate

Name of this pathway: Cysteine and methionine metabolism - Nonomuraea gerenzanensis
KEGG pathway ngn00270
Class: Metabolism > Amino acid metabolism

Cysteine and methionine are sulfur-containing amino acids. Cysteine is synthesized from serine through different pathways in different organism groups. In bacteria and plants, cysteine is converted from serine (via acetylserine) by transfer of hydrogen sulfide. In animals, methionine-derived homocysteine is used as sulfur source and its condensation product with serine (cystathionine) is converted to cysteine. Cysteine is metabolized to pyruvate in multiple routes. Methionine is an essential amino acid, which animals cannot synthesize. In bacteria and plants, methionine is synthesized from aspartate. S-Adenosylmethionine (SAM), synthesized from methionine and ATP, is a methyl group donor in many important transfer reactions including DNA methylation for regulation of gene expression. SAM may also be used to regenerate methionine in the methionine salvage pathway.

## Modules complete in this genome
  Methionine degradation (M00035)
  Methionine biosynthesis, aspartate => homoserine => methionine (M00017)

## Related pathways
  Glycolysis / Gluconeogenesis; Alanine, aspartate and glutamate metabolism; Glycine, serine and threonine metabolism; Valine, leucine and isoleucine biosynthesis; Taurine and hypotaurine metabolism; Glutathione metabolism; Pyruvate metabolism; Propanoate metabolism; Pantothenate and CoA biosynthesis; Terpenoid backbone biosynthesis; Sulfur metabolism
